Organism: Rhizobium johnstonii 3841, genome GCF_000009265.1 (Alphaproteobacteria); 19 of 24 orthologous groups of one pathway present.

- CysG, Uroporphyrinogen-III C-methyltransferase (COG0007; EC 2.1.1.107): RL_RS11835 (WP_041936569.1, 478 aa), RL_RS14580 (WP_011652350.1, 279 aa)
  uroporphyrinogen III + 2 S-adenosyl-L-methionine = precorrin-2 + 2 S-adenosyl-L-homocysteine + H(+)
- CobF, Precorrin-2 methylase (COG2243; EC 2.1.1.130): RL_RS32930 (WP_011655352.1, 243 aa), RL_RS32945 (WP_011655355.1, 254 aa)
  precorrin-2 + S-adenosyl-L-methionine = precorrin-3A + S-adenosyl-L-homocysteine + H(+)
- CobJ, Precorrin-3B methylase (COG1010; EC 2.1.1.131): RL_RS32925 (WP_011655351.1, 254 aa)
  precorrin-3B + S-adenosyl-L-methionine = precorrin-4 + S-adenosyl-L-homocysteine + 3 H(+)
- CobM, Precorrin-4 methylase (COG2875; EC 2.1.1.133;EC 2.1.1.271): RL_RS32910 (WP_011655348.1, 252 aa)
  precorrin-4 + S-adenosyl-L-methionine = precorrin-5 + S-adenosyl-L-homocysteine; Co-precorrin-4 + S-adenosyl-L-methionine = Co-precorrin-5A + S-adenosyl-L-homocysteine + H(+)
- CobK, Precorrin-6x reductase (COG2099; EC 1.3.1.54): RL_RS32920 (WP_011655350.1, 256 aa)
  precorrin-6B + NADP(+) = precorrin-6A + NADPH + 2 H(+)
- CobL, Precorrin-6B methylase 1 (COG2241; EC 2.1.1.132): RL_RS32915 (WP_011655349.1, 410 aa)
  precorrin-6B + 2 S-adenosyl-L-methionine = precorrin-8X + 2 S-adenosyl-L-homocysteine + CO2 + 3 H(+)
- CobL, Precorrin-6B methylase 2 (COG2242; EC 2.1.1.132): RL_RS32915 (WP_011655349.1, 410 aa)
  precorrin-6B + 2 S-adenosyl-L-methionine = precorrin-8X + 2 S-adenosyl-L-homocysteine + CO2 + 3 H(+)
- CobH, Precorrin-8X methylmutase CbiC/CobH (COG2082; EC 5.4.99.61): RL_RS32935 (WP_011655353.1, 210 aa)
  precorrin-8X + 3 H(+) = hydrogenobyrinate
- CobB, Cobyrinic acid a,c-diamide synthase (COG1797; EC 6.3.5.9;EC6.3.5.11): RL_RS14575 (WP_011652349.1, 435 aa)
  hydrogenobyrinate + 2 L-glutamine + 2 ATP + 2 H2O = hydrogenobyrinate a,c-diamide + 2 L-glutamate + 2 ADP + 2 phosphate + 2 H(+); cob(II)yrinate + 2 L-glutamine + 2 ATP + 2 H2O = cob(II)yrinate a,c diamide + 2 L-glutamate + 2 ADP + 2 phosphate + 2 H(+)
- CobN, Cobalamin biosynthesis protein CobN, Mg-chelatase (COG1429; EC 6.6.1.2): RL_RS14615 (WP_011652356.1, 1388 aa)
  hydrogenobyrinate a,c-diamide + Co(2+) + ATP + H2O = cob(II)yrinate a,c diamide + ADP + phosphate + 5 H(+)
- CobT2, Cobalamin biosynthesis cobaltochelatase CobT subunit (COG4547; EC 6.6.1.2): RL_RS22420 (WP_011653730.1, 633 aa)
  hydrogenobyrinate a,c-diamide + Co(2+) + ATP + H2O = cob(II)yrinate a,c diamide + ADP + phosphate + 5 H(+)
- BtuR, ATP:corrinoid adenosyltransferase (COG2109; EC 2.5.1.17): RL_RS14610 (WP_011652355.1, 216 aa)
  (1) 2 cob(II)alamin + reduced [electron-transfer flavoprotein] + 2 ATP = 2 adenosylcob(III)alamin + 2 triphosphate + oxidized [electron-transfer flavoprotein] + 3 H(+). (2) 2 cob(II)yrinate a,c diamide + reduced [electron-transfer flavoprotein] + 2 ATP = 2 adenosylcob(III)yrinate a,c-diamide + 2 triphosphate + oxidized [electron-transfer flavoprotein] + 3 H(+)
- PduO, Cob(II)alamin adenosyltransferase (COG2096; EC 2.5.1.17): RL_RS22265 (WP_011653705.1, 192 aa)
  (1) 2 cob(II)alamin + reduced [electron-transfer flavoprotein] + 2 ATP = 2 adenosylcob(III)alamin + 2 triphosphate + oxidized [electron-transfer flavoprotein] + 3 H(+). (2) 2 cob(II)yrinate a,c diamide + reduced [electron-transfer flavoprotein] + 2 ATP = 2 adenosylcob(III)yrinate a,c-diamide + 2 triphosphate + oxidized [electron-transfer flavoprotein] + 3 H(+)
- CobQ, Cobyric acid synthase (COG1492; EC 6.3.5.10): RL_RS14650 (WP_028741139.1, 484 aa)
  adenosylcob(III)yrinate a,c-diamide + 4 L-glutamine + 4 ATP + 4 H2O = adenosylcob(III)yrate + 4 L-glutamate + 4 ADP + 4 phosphate + 4 H(+)
- CbiB, Cobalamin biosynthesis protein CobD/CbiB (COG1270; EC 6.3.1.10): RL_RS14565 (WP_011652347.1, 326 aa)
  (1) (R)-1-aminopropan-2-yl phosphate + adenosylcob(III)yrate + ATP = adenosylcob(III)inamide phosphate + ADP + phosphate + H(+). (2) (R)-1-aminopropan-2-ol + adenosylcob(III)yrate + ATP = adenosylcob(III)inamide + ADP + phosphate + H(+)
- CobU, Adenosyl cobinamide kinase/adenosyl cobinamide phosphate guanylyltransferase (COG2087; EC 2.7.7.62;EC 2.7.1.156): RL_RS14625 (WP_028741140.1, 169 aa)
  adenosylcob(III)inamide phosphate + GTP + H(+) = adenosylcob(III)inamide-GDP + diphosphate; (1) adenosylcob(III)inamide + GTP = adenosylcob(III)inamide phosphate + GDP + H(+). (2) adenosylcob(III)inamide + ATP = adenosylcob(III)inamide phosphate + ADP + H(+)
- CobS, Cobalamin synthase CobS (adenosylcobinamide-GDP ribazoletransferase) (COG0368; EC 2.7.8.26): RL_RS14360 (WP_011652312.1, 260 aa)
  (1) alpha-ribazole + adenosylcob(III)inamide-GDP = adenosylcob(III)alamin + GMP + H(+). (2) alpha-ribazole 5'-phosphate + adenosylcob(III)inamide-GDP = adenosylcob(III)alamin 5'-phosphate + GMP + H(+)
- CbiG, Cobalt-precorrin 5A hydrolase (COG2073; EC 3.7.1.12): RL_RS14590 (WP_041936356.1, 139 aa)
  Co-precorrin-5A + H2O = Co-precorrin-5B + acetaldehyde + H(+)
- CobT, NaMN:DMB phosphoribosyltransferase (COG2038; EC 2.4.2.21): RL_RS14355 (WP_011652311.1, 338 aa)
  5,6-dimethylbenzimidazole + nicotinate beta-D-ribonucleotide = alpha-ribazole 5'-phosphate + nicotinate + H(+)
Not found in this genome: CobY (COG2266), CbiK (COG4822), SirB (COG2138), CbiD (COG1903), CbiZ (COG1865)

Pathway or system: Cobalamine/B12 biosynthesis.
